Organism: Halorhodospira halophila SL1, genome GCF_000015585.1 (Gammaproteobacteria); 6 of 13 orthologous groups of one pathway present.

- PanB, Ketopantoate hydroxymethyltransferase (COG0413; EC 2.1.2.11): HHAL_RS03470 (WP_011813480.1, 275 aa)
  (6R)-5,10-methylene-5,6,7,8-tetrahydrofolate + 3-methyl-2-oxobutanoate + H2O = 2-dehydropantoate + (6S)-5,6,7,8-tetrahydrofolate
- PanD, Aspartate 1-decarboxylase (COG0853; EC 4.1.1.11): HHAL_RS03460 (WP_011813478.1, 126 aa)
  L-aspartate + H(+) = beta-alanine + CO2
- PanC, Pantothenate synthetase (pantoate--beta-alanine ligase, AMP-forming) (COG0414; EC 6.3.2.1): HHAL_RS03465 (WP_011813479.1, 285 aa)
  (R)-pantoate + beta-alanine + ATP = (R)-pantothenate + AMP + diphosphate + H(+)
- CoaBC, Phosphopantothenoylcysteine synthetase (COG0452; EC 4.1.1.36;EC 6.3.2.5): HHAL_RS11610 (WP_011815084.1, 409 aa)
  N-[(R)-4-phosphopantothenoyl]-L-cysteine + H(+) = (R)-4'-phosphopantetheine + CO2; (R)-4'-phosphopantothenate + L-cysteine + CTP = N-[(R)-4-phosphopantothenoyl]-L-cysteine + CMP + diphosphate + H(+)
- CoaD, Phosphopantetheine adenylyltransferase (COG0669; EC 2.7.7.3): HHAL_RS11660 (WP_011815094.1, 164 aa)
  (R)-4'-phosphopantetheine + ATP + H(+) = 3'-dephospho-CoA + diphosphate
- CoaE, Dephospho-CoA kinase (COG0237; EC 2.7.1.24): HHAL_RS10220 (WP_011814809.1, 210 aa)
  3'-dephospho-CoA + ATP = ADP + CoA + H(+)
Not found in this genome: PanE (COG1893), GadA (COG0076), aPPS (COG1701), CoaA (COG1072), PanK (COG5146), PoK (COG1829), CAB4 (COG1019)

Pathway or system: Pantothenate/CoA biosynthesis.
